A KEGG organism pathway
Organism: Sporothrix schenckii (Eukaryotes > Fungi > Ascomycetes > Sordariomycetes)
Derived from the reference map by orthology, which does not show that the pathway is active here.

[Interactions and regulation (reference wiring, genes placed by orthology)]
* SPSK_03875 [DRS2] binds SPSK_05055 [TMEM30].
* SPSK_03875 [DRS2] changes state to Phosphatidylserine.
* SPSK_01923 [RAB5B]/SPSK_09643 [RAB5C] binds SPSK_04842 [VPS3] group (SPSK_04842 [VPS3], SPSK_08275 [VPS8], SPSK_00216 [VPS11], SPSK_07012 [VPS16], SPSK_05901 [VPS18], SPSK_08772 [VPS33A]).
* SPSK_01508 [DUSP2S] inhibits SPSK_00536 [ERK].
* SPSK_00536 [ERK] indirectly induces expression of SPSK_04906 [ATP2A].
* SPSK_03392 [PQLC2]/SPSK_01704 [PQLC2] changes state to L-Arginine.
* SPSK_00216 [VPS11] group (SPSK_00216 [VPS11], SPSK_07012 [VPS16], SPSK_05901 [VPS18], SPSK_08772 [VPS33A], SPSK_00208 [VPS39], SPSK_03877 [VPS41]) binds SPSK_01168 [RAB7A].

[Genes]
* SPSK_07175: sphingosine kinase [K04718; EC 2.7.1.91]
* SPSK_00536: extracellular signal-regulated kinase 1/2 [K04371; EC 2.7.11.24]
* SPSK_04906: Ca2+ transporting ATPase, sarcoplasmic/endoplasmic reticulum [K05853; EC 7.2.2.10]
* SPSK_07444: p38 MAP kinase [K04441; EC 2.7.11.24]
* SPSK_01508: Dual specificity phosphatase, catalytic domain containing protein [K04459; EC 3.1.3.16, 3.1.3.48]
* SPSK_03875: phospholipid-transporting ATPase [K14802; EC 7.6.2.1]
* SPSK_05055: LEM3 family [K26935]
* SPSK_06496: hypothetical protein [K04392]
* SPSK_01923: Rab family, other [K07888, K07889]
* SPSK_09643: Rab family, other [K07889]
* SPSK_04842: tgf beta receptor associated protein [K20177]
* SPSK_08275: golgi family complex component (Vps8) [K20178]
* SPSK_00216: hypothetical protein [K20179]
* SPSK_07012: hypothetical protein [K20180]
* SPSK_05901: hypothetical protein [K20181]
* SPSK_08772: hypothetical protein [K20182]
* SPSK_00208: AvaB protein [K20183]
* SPSK_03877: vacuolar assembly protein [K20184]
* SPSK_01168: hypothetical protein [K07897; EC 3.6.5.2]
* SPSK_03392: vacuolar membrane pq loop repeat protein [K23678]
* SPSK_01704: hypothetical protein [K23678]
* SPSK_04404: arginase [K01476; EC 3.5.3.1]
* SPSK_00133: ornithine decarboxylase [K01581; EC 4.1.1.17]
* SPSK_09987: ubiquinol-cytochrome c reductase iron-sulfur subunit [K00411; EC 7.1.1.8]
* SPSK_08366: hypothetical protein [K01052; EC 3.1.1.13]

The pathway described above: Efferocytosis - Sporothrix schenckii
KEGG pathway ssck04148
Class: Cellular Processes > Transport and catabolism
